Organism: Glycine max
Source: MapMan bin assignment (MapMan store resource 533)

Phase (8):
glyma.11g103000, LOC100500634, LOC100777003, LOC100778528, LOC100784787, LOC100802432, LOC100811073, LOC100820246

Transfer phase (11):
- glyma.01g012300
- LOC100788537 (MMS19 nucleotide excision repair protein homolog)
- glyma.11g068200
- LOC100793974 (protein NAR1)
- glyma.10g117900
- glyma.09g209300
- LOC100778826 (cytosolic iron-sulfur protein assembly 1-like protein)
- LOC100806757 (protein NAR1)
- LOC100500284 (uncharacterized LOC100500284)
- LOC100782823 (MMS19 nucleotide excision repair protein homolog)
- glyma.04g121600

MapMan bin: Coenzyme metabolism > iron-sulfur cluster assembly machinery > cytosolic CIA system
Identifier: 7.11.3
Parent bin: Coenzyme metabolism > iron-sulfur cluster assembly machinery
Child terms with annotated genes: Coenzyme metabolism > iron-sulfur cluster assembly machinery > cytosolic CIA system > assembly phase (8); Coenzyme metabolism > iron-sulfur cluster assembly machinery > cytosolic CIA system > transfer phase (11)
